Ribosome 30S subunit in Ephemeroptericola cinctiostellae F02

Genome GCF_003339525.1 (Betaproteobacteria); 21 of 21 orthologous groups present.

- RpsA, Ribosomal protein S1 (COG0539): DTO96_RS01195 (WP_114561821.1, 558 aa)
- RpsB, Ribosomal protein S2 (COG0052): DTO96_RS07080 (WP_114562855.1, 255 aa)
- RpsC, Ribosomal protein S3 (COG0092): DTO96_RS01340 (WP_114561850.1, 266 aa)
- RpsD, Ribosomal protein S4 or related protein (COG0522): DTO96_RS01245 (WP_114561831.1, 207 aa)
- RpsE, Ribosomal protein S5 (COG0098): DTO96_RS01285 (WP_114561839.1, 171 aa)
- RpsF, Ribosomal protein S6 (COG0360): DTO96_RS10345 (WP_114563424.1, 121 aa)
- RpsG, Ribosomal protein S7 (COG0049): DTO96_RS01390 (WP_114561859.1, 156 aa)
- RpsH, Ribosomal protein S8 (COG0096): DTO96_RS01300 (WP_114561842.1, 131 aa)
- RpsI, Ribosomal protein S9 (COG0103): DTO96_RS04275 (WP_114562369.1, 130 aa)
- RpsJ, Ribosomal protein S10 (COG0051): DTO96_RS01375 (WP_114561857.1, 102 aa)
- RpsK, Ribosomal protein S11 (COG0100): DTO96_RS01250 (WP_114561832.1, 133 aa)
- RpsL, Ribosomal protein S12 (COG0048): DTO96_RS01395 (WP_114561860.1, 126 aa)
- RpsM, Ribosomal protein S13 (COG0099): DTO96_RS01255 (WP_114561833.1, 121 aa)
- RpsN, Ribosomal protein S14 (COG0199): DTO96_RS01305 (WP_114561843.1, 101 aa)
- RpsO, Ribosomal protein S15P/S13E (COG0184): DTO96_RS08245 (WP_114563056.1, 86 aa)
- RpsP, Ribosomal protein S16 (COG0228): DTO96_RS09765 (WP_114563319.1, 82 aa)
- RpsQ, Ribosomal protein S17 (COG0186): DTO96_RS01325 (WP_114561847.1, 88 aa)
- RpsR, Ribosomal protein S18 (COG0238): DTO96_RS10335 (WP_114563422.1, 90 aa)
- RpsS, Ribosomal protein S19 (COG0185): DTO96_RS01350 (WP_114561852.1, 91 aa)
- RpsT, Ribosomal protein S20 (COG0268): DTO96_RS03640 (WP_114562256.1, 90 aa)
- RpsU, Ribosomal protein S21 (COG0828): DTO96_RS03830 (WP_114562290.1, 70 aa)
